Organism: Oryza sativa Japonica Group
Source: MapMan bin assignment (MapMan store resource 541)

Genes assigned to this bin (2):
- LOC4329624 (protein disulfide isomerase-like 5-3)
- LOC4335881 (protein disulfide isomerase-like 5-2)

MapMan bin: Protein modification > cysteine disulfide formation > endoplasmic reticulum > protein disulfide isomerase (PDI-B)
Identifier: 18.12.1.3
Parent bin: Protein modification > cysteine disulfide formation > endoplasmic reticulum
